MapMan bin: Nutrient uptake > nitrogen assimilation > nitrate uptake system > NRT3 accessory component
Species: Arabidopsis thaliana
Database: MapMan bin assignment (Mercator4 X4, Ensembl Plants 39)
Identifier: 25.1.3.2
Parent bin: Nutrient uptake > nitrogen assimilation > nitrate uptake system

Genes assigned to this bin (2):
- AT4G24715 (high-affinity nitrate transporter-like protein)
- WR3 (nitrate transmembrane transporter)
